# Bacterial secretion system - Alpha proteobacterium HIMB5
KEGG pathway apm03070
Organism: Alpha proteobacterium HIMB5 (Prokaryotes > Bacteria > Alphaproteobacteria > unclassified Pelagibacteraceae)
Genes are placed on KEGG's reference pathway by orthology. The organism may not use every step.
Only part of this genome's gene assignments is listed here.
Class: Environmental Information Processing > Membrane transport

Gram-negative bacteria secrete a wide range of proteins whose functions include biogenesis of organelles, such as pilli and flagella, nutrient acquisition, virulence, and efflux of drugs and other toxins. Six distinct secretion systems have been shown to mediate protein export through the inner and outer membranes of Gram-negative bacteria. These pathways are highly conserved throughout the Gram-negative bacterial species. In Gram-positive bacteria, secreted proteins are commonly translocated across the single membrane by the Sec pathway or the two-arginine (Tat) pathway.

Genes:
HIMB5_00014640: signal recognition particle-docking protein FtsY [K03110]
HIMB5_00002320: type I secretion outer membrane protein, TolC family [K12340]
